Other glycan degradation - Stieleria magnilauensis
KEGG pathway smae00511
Organism: Stieleria magnilauensis (Prokaryotes > Bacteria > Planctomycetota > Stieleria)
Projected from a reference pathway through KEGG orthologs, so not all of it need apply to this organism.
Only part of this genome's gene assignments is listed here.
Class: Metabolism > Glycan biosynthesis and metabolism

Genes:
  nedA_1 (TBK1r_38820): sialidase-1 [K01186; EC 3.2.1.18]
